Histidine biosynthesis in Melioribacter roseus P3M-2

Genome GCF_000279145.1 (Other_Bacteria); 10 of 11 orthologous groups present.

- PrsA, Phosphoribosylpyrophosphate synthetase (COG0462; EC 2.7.6.1): MROS_RS09645 (WP_264358314.1, 318 aa)
  D-ribose 5-phosphate + ATP = 5-phospho-alpha-D-ribose 1-diphosphate + AMP + H(+)
- HisG, ATP phosphoribosyltransferase (COG0040; EC 2.4.2.17): MROS_RS14370 (WP_014857455.1, 293 aa)
  1-(5-phospho-beta-D-ribosyl)-ATP + diphosphate = 5-phospho-alpha-D-ribose 1-diphosphate + ATP
- HisI2, Phosphoribosyl-ATP pyrophosphohydrolase (COG0140; EC 3.6.1.31): MROS_RS14335 (WP_014857448.1, 202 aa)
  1-(5-phospho-beta-D-ribosyl)-ATP + H2O = 1-(5-phospho-beta-D-ribosyl)-5'-AMP + diphosphate + H(+)
- HisI1, Phosphoribosyl-AMP cyclohydrolase (COG0139; EC 3.5.4.19): MROS_RS14335 (WP_014857448.1, 202 aa)
  1-(5-phospho-beta-D-ribosyl)-5'-AMP + H2O = 1-(5-phospho-beta-D-ribosyl)-5-[(5-phospho-beta-D-ribosylamino)methylideneamino]imidazole-4-carboxamide
- HisA, Phosphoribosylformimino-5-aminoimidazole carboxamide ribonucleotide (ProFAR) isomerase (COG0106; EC 5.3.1.16): MROS_RS14235 (WP_014857428.1, 251 aa), MROS_RS14345 (WP_014857450.1, 246 aa)
  1-(5-phospho-beta-D-ribosyl)-5-[(5-phospho-beta-D-ribosylamino)methylideneamino]imidazole-4-carboxamide = 5-[(5-phospho-1-deoxy-D-ribulos-1-ylimino)methylamino]-1-(5-phospho-beta-D-ribosyl)imidazole-4-carboxamide
- HisF, Imidazole glycerol-phosphate, synthase subunit (COG0107; EC 4.3.2.10): MROS_RS13755 (WP_014857335.1, 250 aa), MROS_RS14340 (WP_041356135.1, 251 aa)
  5-[(5-phospho-1-deoxy-D-ribulos-1-ylimino)methylamino]-1-(5-phospho-beta-D-ribosyl)imidazole-4-carboxamide + L-glutamine = D-erythro-1-(imidazol-4-yl)glycerol 3-phosphate + 5-amino-1-(5-phospho-beta-D-ribosyl)imidazole-4-carboxamide + L-glutamate + H(+)
- HisH, Imidazole glycerol-phosphate synthase, glutamine amidotransferase subunit (COG0118; EC 4.3.2.10): MROS_RS13765 (WP_014857337.1, 205 aa), MROS_RS14350 (WP_014857451.1, 195 aa)
  5-[(5-phospho-1-deoxy-D-ribulos-1-ylimino)methylamino]-1-(5-phospho-beta-D-ribosyl)imidazole-4-carboxamide + L-glutamine = D-erythro-1-(imidazol-4-yl)glycerol 3-phosphate + 5-amino-1-(5-phospho-beta-D-ribosyl)imidazole-4-carboxamide + L-glutamate + H(+)
- HisB2, Imidazole glycerol-phosphate dehydratase (COG0131; EC 4.2.1.19): MROS_RS14355 (WP_014857452.1, 292 aa)
  D-erythro-1-(imidazol-4-yl)glycerol 3-phosphate = 3-(imidazol-4-yl)-2-oxopropyl phosphate + H2O
- HisB1/GmhB, Histidinol phosphatase, HAD superfamily (COG0241; EC 3.1.3.15): MROS_RS00265 (WP_014854733.1, 191 aa)
  L-histidinol phosphate + H2O = L-histidinol + phosphate
- HisD, Histidinol dehydrogenase (COG0141; EC 1.1.1.23): MROS_RS14365 (WP_014857454.1, 423 aa)
  L-histidinol + 2 NAD(+) + H2O = L-histidine + 2 NADH + 3 H(+)
Not found in this genome: HIS2 (COG1387)
